# Melanoma - Alexandromys fortis (reed vole)
KEGG pathway mfot05218
Organism: Alexandromys fortis (reed vole) (Eukaryotes > Animals > Mammals > Rodents)
Genes are placed on KEGG's reference pathway by orthology. The organism may not use every step.
Class: Human Diseases > Cancer: specific types

Melanoma is a form of skin cancer that has a poor prognosis and which is on the rise in Western populations. Melanoma arises from the malignant transformation of pigment-producing cells, melanocytes. The only known environmental risk factor is exposure to ultraviolet (UV) light and in people with fair skin the risk is greatly increased. Melanoma pathogenesis is also driven by genetic factors. Oncogenic NRAS mutations activate both effector pathways Raf-MEK-ERK and PI3K-Akt. The Raf-MEK-ERK pathway may also be activated via mutations in the BRAF gene. The PI3K-Akt pathway may be activated through loss or mutation of the inhibitory tumor suppressor gene PTEN. These mutations arise early during melanoma pathogenesis and are preserved throughout tumor progression. Melanoma development has been shown to be strongly associated with inactivation of the p16INK4a/cyclin dependent kinases 4 and 6/retinoblastoma protein (p16INK4a/CDK4,6/pRb) and p14ARF/human double minute 2/p53 (p14ARF/HMD2/p53) tumor suppressor pathways. MITF and TP53 are implicated in further melanoma progression.

Interactions and regulation (reference wiring, genes placed by orthology)
* Braf activates Map2k1/Map2k2 by phosphorylation.
* Map2k1/Map2k2 activates Mapk1/Mapk3 by phosphorylation.
* Mapk1/Mapk3 induces expression of Ccnd1 and Cdk4.
* Egf group (Egf, Fgf1, Fgf2, Fgf6, Fgf22, Fgf16, Fgf7, Fgf4, Fgf18, Fgf3, Fgf20, Fgf8, Fgf5, Fgf9, Fgf10, Fgf19, Fgf21, Fgf23, Pdgfa, Pdgfb, Pdgfd, Pdgfc, Igf1, Hgf, 126495878 [FGF]) activates Egfr group (Egfr, Fgfr1, Pdgfra, Igf1r, Pdgfrb, Met).
* Egfr group activates Hras/Kras/Nras.
* Hras/Kras/Nras activates Braf/Raf1/Araf and Pik3ca group (Pik3ca, Pik3cb, Pik3cd, Pik3r2, Pik3r3, Pik3r1).
* Pik3ca group activates Akt2/Akt3/Akt1 via Phosphatidylinositol-3,4,5-trisphosphate.
* Akt2/Akt3/Akt1 inhibits Bad.
* Braf/Raf1/Araf activates Map2k1/Map2k2 by phosphorylation.
* Mdm2 inhibits Tp53.
* Tp53 induces expression of Cdkn1a.
* Cdkn1a inhibits the complex of Cdk4/Cdk6 + Ccnd1.
* Nras activates Braf/Raf1/Araf and Pik3ca group.
* Tp53 has lost its interaction with Cdkn1a, Gadd45b/Gadd45a/Gadd45g, Bax, Bak1, Ddb2 and Polk.

Genes
* Pik3ca (126499173): phosphatidylinositol 4,5-bisphosphate 3-kinase catalytic subunit alpha isoform [K00922; EC 2.7.1.153]
* Pik3cb (126499912): phosphatidylinositol 4,5-bisphosphate 3-kinase catalytic subunit beta isoform isoform X1 [K00922; EC 2.7.1.153]
* Pik3cd (126508229): phosphatidylinositol 4,5-bisphosphate 3-kinase catalytic subunit delta isoform isoform X1 [K00922; EC 2.7.1.153]
* Cdk4 (126514774): cyclin-dependent kinase 4 [K02089; EC 2.7.11.22]
* Cdk6 (126493144): cyclin-dependent kinase 6 isoform X1 [K02091; EC 2.7.11.22]
* Bad (126498361): Bcl-2-antagonist of cell death [K02158]
* Bax (126488161): apoptosis regulator BAX [K02159]
* Pik3r2 (126491758): phosphatidylinositol 3-kinase regulatory subunit beta [K02649]
* Pik3r3 (126494148): phosphatidylinositol 3-kinase regulatory subunit gamma [K02649]
* Pik3r1 (126512534): phosphatidylinositol 3-kinase regulatory subunit alpha isoform X1 [K02649]
* Hras (126498807): GTPase HRas [K02833]
* Polk (126508481): DNA polymerase kappa [K03511; EC 2.7.7.7]
* Egf (126509286): LOW QUALITY PROTEIN: pro-epidermal growth factor [K04357]
* Fgf6 (126488515): fibroblast growth factor 6 [K04358]
* Fgf22 (126489247): fibroblast growth factor 22 [K04358]
* Fgf16 (126493460): fibroblast growth factor 16 [K04358]
* Fgf7 (126495432): fibroblast growth factor 7 [K04358]
* 126495878: fibroblast growth factor 4 [K04358]
* Fgf4 (126498180): fibroblast growth factor 4 [K04358]
* Fgf18 (126498511): fibroblast growth factor 18 isoform X1 [K04358]
* Fgf3 (126498758): fibroblast growth factor 3 [K04358]
* Fgf20 (126504839): fibroblast growth factor 20 [K04358]
* Fgf8 (126505447): fibroblast growth factor 8 isoform X1 [K04358]
* Fgf5 (126506479): fibroblast growth factor 5 isoform X1 [K04358]
* Fgf9 (126507679): fibroblast growth factor 9 [K04358]
* Fgf10 (126507935): fibroblast growth factor 10 [K04358]
* Pdgfa (126514366): platelet-derived growth factor subunit A isoform X1 [K04359]
* Egfr (126500934): epidermal growth factor receptor isoform X1 [K04361; EC 2.7.10.1]
* Fgfr1 (126504434): LOW QUALITY PROTEIN: fibroblast growth factor receptor 1 [K04362; EC 2.7.10.1]
* Pdgfra (126506425): platelet-derived growth factor receptor alpha [K04363; EC 2.7.10.1]
* Braf (126505149): serine/threonine-protein kinase B-raf isoform X1 [K04365; EC 2.7.11.1]
* Raf1 (126505550): RAF proto-oncogene serine/threonine-protein kinase isoform X1 [K04366; EC 2.7.11.1]
* Map2k1 (126507499): dual specificity mitogen-activated protein kinase kinase 1 isoform X1 [K04368; EC 2.7.12.2]
* Map2k2 (126489299): dual specificity mitogen-activated protein kinase kinase 2 isoform X1 [K04369; EC 2.7.12.2]
* Mapk1 (126489023): mitogen-activated protein kinase 1 [K04371; EC 2.7.11.24]
* Mapk3 (126515955): mitogen-activated protein kinase 3 [K04371; EC 2.7.11.24]
* Gadd45b (126489353): growth arrest and DNA-damage-inducible protein [K04402]
* Gadd45a (126493354): growth arrest and DNA-damage-inducible protein [K04402]
* Gadd45g (126503041): growth arrest and DNA-damage-inducible protein [K04402]
* Tp53 (126513928): cellular tumor antigen p53 isoform X1 [K04451]
* Akt2 (126492538): RAC-beta serine/threonine-protein kinase [K04456; EC 2.7.11.1]
* Akt3 (126502126): RAC-gamma serine/threonine-protein kinase isoform X1 [K04456; EC 2.7.11.1]
* Akt1 (126509082): RAC-alpha serine/threonine-protein kinase [K04456; EC 2.7.11.1]
* Ccnd1 (126498427): G1/S-specific cyclin-D1 [K04503]
* Igf1r (126505922): insulin-like growth factor 1 receptor [K05087; EC 2.7.10.1]
* Pdgfrb (126511093): platelet-derived growth factor receptor beta isoform X1 [K05089; EC 2.7.10.1]
* Met (126503908): hepatocyte growth factor receptor [K05099; EC 2.7.10.1]
* Pdgfd (126493287): platelet-derived growth factor D [K05450]
* Pdgfc (126511557): platelet-derived growth factor C [K05450]
* Igf1 (126503857): insulin-like growth factor I isoform X1 [K05459]
* Hgf (126500116): hepatocyte growth factor isoform X1 [K05460]
* Cdh1 (126502689): cadherin 1, type 1, E-cadherin [K05689]
* E2f3 (126501584): transcription factor E2F3 isoform X1 [K06620]
* Cdkn1a (126502125): cyclin-dependent kinase inhibitor 1A [K06625]
* Mdm2 (126515657): E3 ubiquitin-protein ligase Mdm2 isoform X1 [K06643; EC 2.3.2.27]
* Kras (126515221): GTPase KRas isoform X1 [K07827]
* Nras (126510868): GTPase NRas [K07828]
* Araf (126496069): serine/threonine-protein kinase A-Raf [K08845; EC 2.7.11.1]
* E2f2 (126509513): transcription factor E2F2 [K09389]
* 126495765: LOW QUALITY PROTEIN: microphthalmia-associated transcription factor-like [K09455]
* Mitf (126506083): microphthalmia-associated transcription factor isoform X1 [K09455]
* Ddb2 (126489766): DNA damage-binding protein 2 isoform X1 [K10140]
* Bak1 (126499837): Bcl-2 homologous antagonist/killer [K14021]
* Pdgfb (126515738): platelet-derived growth factor subunit B isoform X1 [K17386]
* E2f1 (126506895): transcription factor E2F1 [K17454]
* Fgf1 (126513226): fibroblast growth factor 1 isoform X1 [K18496]
* Fgf2 (126499184): fibroblast growth factor 2 [K18497]
* Fgf23 (126488494): fibroblast growth factor 23 [K22428]
* Fgf21 (126488123): fibroblast growth factor 21 [K22429]
* Fgf19 (126498894): fibroblast growth factor 19 [K22603]
